Organism: Hyphopichia burtonii NRRL Y-1933. Proteins placed by automatic annotation (unreviewed entries).

Sub-pathway: (R)-pantoate from 3-methyl-2-oxobutanoate
Step 1 of 2: 3-methyl-2-oxobutanoate hydroxymethyltransferase (EC 2.1.2.11). Genes: HYPBUDRAFT_152848 (A0A1E4RM77)
  (6R)-5,10-methylene-5,6,7,8-tetrahydrofolate + 3-methyl-2-oxobutanoate + H2O = 2-dehydropantoate + (6S)-5,6,7,8-tetrahydrofolate [RHEA:11824]

Sub-pathway: (R)-pantothenate from (R)-pantoate and beta-alanine
Step 1 of 1: pantoate--beta-alanine ligase (AMP-forming) (EC 6.3.2.1). Genes: HYPBUDRAFT_154111 (A0A1E4RDI5)
  (R)-pantoate + beta-alanine + ATP = (R)-pantothenate + AMP + diphosphate + H(+) [RHEA:10912]

Pathway: (R)-pantothenate biosynthesis (cofactor biosynthesis) in Hyphopichia burtonii NRRL Y-1933.
